Menaquinone biosynthesis in Diaphorobacter nitroreducens SL-205

Genome GCF_002214645.1 (Betaproteobacteria); 5 of 12 orthologous groups present.

- MenH, 2-succinyl-6-hydroxy-2,4-cyclohexadiene-1-carboxylate synthase (COG0596; EC 4.2.99.20): BA022_RS01255 (WP_088886314.1, 311 aa), BA022_RS02510 (WP_088886453.1, 311 aa), BA022_RS02765 (WP_088886483.1, 296 aa), BA022_RS03000 (WP_088886512.1, 292 aa), BA022_RS03040 (WP_088886520.1, 273 aa), BA022_RS06315 (WP_088886926.1, 361 aa), BA022_RS09665 (WP_088888586.1, 271 aa), BA022_RS11565 (WP_088887573.1, 309 aa), BA022_RS14820 (WP_047350122.1, 260 aa), BA022_RS18375 (WP_088888402.1, 266 aa)
- MenE/FadK, O-succinylbenzoic acid-CoA ligase (COG0318; EC 6.2.1.26): BA022_RS01330 (WP_088886322.1, 548 aa), BA022_RS03160 (WP_088886535.1, 545 aa), BA022_RS06500 (WP_088886946.1, 494 aa), BA022_RS09140 (WP_088887295.1, 1778 aa), BA022_RS10045 (WP_088887418.1, 519 aa), BA022_RS11830 (WP_088887603.1, 520 aa), BA022_RS12585 (WP_088887704.1, 561 aa), BA022_RS14545 (WP_088887926.1, 504 aa), BA022_RS14660 (WP_088887945.1, 524 aa), BA022_RS14690 (WP_088887950.1, 522 aa), BA022_RS16430 (WP_015914533.1, 559 aa), BA022_RS17550 (WP_088888298.1, 578 aa)
- FadM, 1,4-dihydroxy-2-naphthoyl-CoA hydrolase (COG0824; EC 3.1.2.28): BA022_RS02435 (WP_011805926.1, 141 aa), BA022_RS03340 (WP_088886561.1, 287 aa), BA022_RS07335 (WP_015912986.1, 162 aa), BA022_RS13540 (WP_012655408.1, 147 aa)
- Add, 6-amino-6-deoxyfutalosine deaminase (COG1816; EC 3.5.4.40): BA022_RS01535 (WP_088886349.1, 350 aa), BA022_RS04420 (WP_088888509.1, 309 aa)
- MtnN, Futalosine hydrolase (COG0775; EC 3.2.2.26): BA022_RS12815 (WP_012655520.1, 493 aa), BA022_RS16435 (WP_088888173.1, 251 aa)
Not found in this genome: MenF (COG1169), MenD (COG1165), MenC (COG1441), MenB (COG0447), MenA (COG1575), MqnA (COG1427), MqnD (COG2107)
